# Degradation of flavonoids - Lysobacter antibioticus ATCC 29479
KEGG pathway laq00946
Organism: Lysobacter antibioticus ATCC 29479 (Prokaryotes > Bacteria > other Gammaproteobacteria > Lysobacter)
Genes are placed on KEGG's reference pathway by orthology. The organism may not use every step.
Class: Metabolism > Biosynthesis of other secondary metabolites

Flavonoids are polyphenolic compounds with the C6-C3-C6 skeleton structure. Natural flavonoids, including their O-glycoside and C-glycoside forms, are synthesized as plant secondary metabolites and thus ubiquitously found in foods of plant origin. Because of the potential health benefits of dietary flavonoids, there has been much interest in characterizing the involvement of gut microbiome and identifying key metabolites and their interactions. For example, equol metabolized from soy products is known to have estrogenic activity.

Reactions:
  Daidzin => Daidzein. Daidzin + H2O <=> Daidzein + beta-D-Glucose (R13051, EC 3.2.1.21). Catalysed by beta-glucosidase: exoP (GLA29479_5063); beta-glucosidase: GLA29479_1193.
  Genistin => Genistein. Genistin + H2O <=> Genistein + beta-D-Glucose (R13052, EC 3.2.1.21). Catalysed by beta-glucosidase: exoP; beta-glucosidase: GLA29479_1193.
  Isoquercitrin => Quercetin. Isoquercitrin + H2O <=> Quercetin + beta-D-Glucose (R13065, EC 3.2.1.21). Catalysed by beta-glucosidase: exoP; beta-glucosidase: GLA29479_1193.
  Naringenin 7-O-beta-D-glucoside => Naringenin. Naringenin 7-O-beta-D-glucoside + H2O <=> Naringenin + beta-D-Glucose (R13081, EC 3.2.1.21). Catalysed by beta-glucosidase: exoP; beta-glucosidase: GLA29479_1193.
